Pathway: Dorso-ventral axis formation - Pseudochaenichthys georgianus (South Georgia icefish)
KEGG pathway pgeo04320
Organism: Pseudochaenichthys georgianus (South Georgia icefish) (Eukaryotes > Animals > Fishes > other Teleostei)
Projected from a reference pathway through KEGG orthologs, so not all of it need apply to this organism.
Class: Organismal Systems > Development and regeneration

[Interactions and regulation (reference wiring, genes placed by orthology)]
* Key: -> activation, -| inhibition, => induced expression, =| repressed expression, --- binding, -+- dissociation, ..> indirect effect, -/- lost interaction, ... state change.
* egfra -> grb2b
* sos2 --- grb2b
* kras/zgc:55558 --- grb2b
* kras/zgc:55558 -> braf
* braf phosphorylates map2k1
* map2k1 phosphorylates mapk3/mapk1
* mapk3/mapk1 phosphorylates ets1
* mapk3/mapk1 -| etv6/etv7

[Genes]
* spire2 (117450028): spire [K02098]
* spire1a (117455376): spire [K02098]
* spire1b (117461540): spire [K02098]
* piwil1 (117452499): piwi-like protein 1 [K02156]
* 117452949: LOW QUALITY PROTEIN: piwi-like protein 2 [K02156]
* fmn2a (117459321): formin 2 [K02184]
* 117464299: formin 2 [K02184]
* notch1b (117452032): Notch 1 [K02599]
* notch1a (117456315): Notch 1 [K02599]
* cpeb1b (117443301): cytoplasmic polyadenylation element-binding protein [K02602]
* 117453587: cytoplasmic polyadenylation element-binding protein [K02602]
* 117458346: cytoplasmic polyadenylation element-binding protein [K02602]
* cpeb3 (117460151): cytoplasmic polyadenylation element-binding protein [K02602]
* ets1 (117457150): protein C-ets-1 isoform X1 [K02678]
* sos2 (117467966): LOW QUALITY PROTEIN: son of sevenless homolog 2 [K03099]
* etv6 (117439077): transcription factor ETV6 isoform X1 [K03211]
* etv7 (117450082): transcription factor ETV7 isoform X1 [K03211]
* egfra (117462222): epidermal growth factor receptor [K04361; EC 2.7.10.1]
* grb2b (117451368): growth factor receptor-bound protein 2b [K04364]
* braf (117468322): serine/threonine-protein kinase B-raf isoform X1 [K04365; EC 2.7.11.1]
* map2k1 (117447861): dual specificity mitogen-activated protein kinase kinase 1 [K04368; EC 2.7.12.2]
* mapk3 (117451293): mitogen-activated protein kinase 3 [K04371; EC 2.7.11.24]
* mapk1 (117451854): mitogen-activated protein kinase 1 [K04371; EC 2.7.11.24]
* kras (117448736): GTPase KRas isoform X1 [K07827]
* zgc:55558 (117450798): GTPase HRas [K07827]
* notch2 (117445460): Notch 2 [K20994]
* notch3 (117450648): Notch 3 [K20995]
